Glycolysis in Dermacoccus nishinomiyaensis

Class: Carbohydrate degradation. Proteins placed by automatic annotation (unreviewed entries).

Sub-pathway: D-glyceraldehyde 3-phosphate and glycerone phosphate from D-glucose
Step 3 of 4: 6-phosphofructokinase (EC 2.7.1.11). Genes: pfkA (HX89_02785, A0A075JFJ6)
  beta-D-fructose 6-phosphate + ATP = beta-D-fructose 1,6-bisphosphate + ADP + H(+) [RHEA:16109]
Step 4 of 4: fructose-bisphosphate aldolase (EC 4.1.2.13). Genes: HX89_12235 (A0A075JN48)
  beta-D-fructose 1,6-bisphosphate = D-glyceraldehyde 3-phosphate + dihydroxyacetone phosphate [RHEA:14729]

Sub-pathway: D-glyceraldehyde 3-phosphate from glycerone phosphate
Step 1 of 1: triose-phosphate isomerase (EC 5.3.1.1). Genes: tpiA (HX89_07780, A0A075JHV1)
  D-glyceraldehyde 3-phosphate = dihydroxyacetone phosphate [RHEA:18585]

Sub-pathway: pyruvate from D-glyceraldehyde 3-phosphate
Step 2 of 5: phosphoglycerate kinase (EC 2.7.2.3). Genes: pgk (HX89_07785, A0A075JLA2)
  (2R)-3-phosphoglycerate + ATP = (2R)-3-phospho-glyceroyl phosphate + ADP [RHEA:14801]
Step 3 of 5: phosphoglycerate mutase (2,3-diphosphoglycerate-dependent) (EC 5.4.2.11); phosphoglycerate mutase (2,3-diphosphoglycerate-independent) (EC 5.4.2.12). Genes: gpmA (HX89_11815, A0A075JH17)
  (2R)-2-phosphoglycerate = (2R)-3-phosphoglycerate [RHEA:15901]
Step 4 of 5: phosphopyruvate hydratase (EC 4.2.1.11). Genes: eno (HX89_11195, A0A075JJ83)
  (2R)-2-phosphoglycerate = phosphoenolpyruvate + H2O [RHEA:10164]
Step 5 of 5: pyruvate kinase (EC 2.7.1.40). Genes: HX89_08135 (A0A075JLH8)
  pyruvate + ATP = phosphoenolpyruvate + ADP + H(+) [RHEA:18157]

Not placed at a step:
Other members. Genes: pgi (HX89_07755, A0A075JG40)
